beta-Alanine metabolism in Candidatus Endolissoclinum faulkneri L2
Subsystem of KBase model GCF_000319385.1, a genome-scale metabolic model of Candidatus Endolissoclinum faulkneri L2. It holds 5 reactions and 3 genes.
The model file names no subsystems; reactions are grouped by the subsystem or pathway that their identifiers have in BiGG, VMH, KEGG or MetaCyc, so a group may be only a fragment of its pathway.

1. 3-Hydroxypropionyl-CoA hydro-lyase, EC 4.2.1.116, 4.2.1.17
   3-Hydroxypropanoyl-CoA <-> H2O + Acrylyl-CoA  (cytosol)
   Genes: A1OE_RS03940

2. 3-Oxopropanoate:NAD+ oxidoreductase (decarboxylating, CoA-acetylating), EC 1.2.1.18, 1.2.1.27
   NADH + CO2 + Acetyl-CoA -> NAD + CoA + 3-Oxopropanoate  (cytosol)

3. L-Alanine:3-oxopropanoate aminotransferase, EC 2.6.1.18
   L-Alanine + 3-Oxopropanoate <-> Pyruvate + beta-Alanine  (cytosol)
   Genes: A1OE_RS00900

4. 3-aminopropanal:NAD+ oxidoreductase, EC 1.2.1.-, 1.2.1.19, 1.2.1.3
   NADH + 2 H+ + beta-Alanine <-> H2O + NAD + 3-Aminopropanal  (cytosol)
   Genes: A1OE_RS03165

5. (R)-Pantoate:beta-alanine ligase (AMP-forming), EC 6.3.2.1
   ATP + beta-Alanine + Pantoate -> PPi + AMP + 2 H+ + PAN  (cytosol)